Organism: Brassica oleracea
Source: MapMan bin assignment (PLAZA 5.0)

Homogalacturonan (124):
BolC4t22770H, BolC4t24601H, BolC7t44647H, BolC9t55242H, BolC2t06367H, BolC9t59537H, BolC4t22481H, BolC9t53119H, BolC2t07077H, BolC4t28505H, BolC3t12789H, BolC5t34815H, BolC8t47376H, BolC9t59699H, BolC1t05362H, BolC7t43656H, BolC8t50088H, BolC3t18415H, BolC3t14935H, BolC1t04668H, BolC7t44669H, BolC9t52993H, BolC4t24709H, BolC1t04666H, BolC9t56956H,
BolC4t22788H, BolC5t32301H, BolC1t00977H, BolC1t04972H, BolC8t51158H, BolC9t57508H, BolC3t15426H, BolC3t15572H, BolC9t53968H, BolC8t52707H, BolC3t16956H, BolC9t55245H, BolC4t26672H, BolC3t16518H, BolC9t53350H, BolC2t07983H, BolC2t06977H, BolC2t06274H, BolC3t19101H, BolC3t15916H, BolC2t06371H, BolC9t59928H, BolC8t51018H, BolC2t06273H, BolC4t21672H,
BolC1t05682H, BolC5t33682H, BolC9t53118H, BolC3t17598H, BolC4t22786H, BolC3t12787H, BolC9t57194H, BolC5t34704H, BolC3t15570H, BolC4t22050H, BolC3t16704H, BolC3t15344H, BolC4t24735H, BolC7t46401H, BolC3t16954H, BolC3t16443H, BolC3t12906H, BolC2t10963H, BolC6t36033H, BolC8t51177H, BolC3t18249H, BolC4t22774H, BolC9t53520H, BolC3t19439H, BolC8t51289H,
BolC3t20972H, BolC5t28926H, BolC6t36709H, BolC9t56958H, BolC9t58512H, BolC7t45062H, BolC4t28743H, BolC6t37980H, BolC4t24935H, BolC5t29140H, BolC7t44321H, BolC2t07706H, BolC1t05366H, BolC4t21731H, BolC8t52347H, BolC1t03002H, BolC1t03908H, BolC1t04978H, BolC1t01743H, BolC3t16177H, BolC4t28652H, BolC8t50039H, BolC8t46827H, BolC8t48328H, BolC8t49092H,
BolC9t53117H, BolC1t03042H, BolC5t34814H, BolC1t00521H, BolC1t04983H, BolC2t11784H, BolC1t05584H, BolC6t36710H, BolC1t03506H, BolC3t13001H, BolC5t34813H, BolC4t28770H, BolC3t18827H, BolC1t04973H, BolC9t59698H, BolC3t17136H, BolC2t07034H, BolC4t28181H, BolC2t08177H, BolC3t14289H, BolC5t30939H, BolC5t33986H, BolC8t51696H, BolC4t22237H

Rhamnogalacturonan I (75):
BolC1t00256H BolC1t00376H BolC1t01380H BolC1t02122H BolC1t04725H BolC1t05031H BolC1t05360H BolC1t05915H BolC2t07613H BolC2t09318H BolC2t11795H BolC2t12413H BolC3t13349H BolC3t13357H BolC3t13975H BolC3t14578H BolC3t14664H BolC3t15506H BolC3t16265H BolC3t16479H BolC3t16705H BolC3t18021H BolC3t18430H BolC3t18521H BolC3t19747H
BolC3t20563H BolC3t21425H BolC4t22964H BolC4t23122H BolC4t23786H BolC4t25584H BolC4t27711H BolC4t27800H BolC5t28916H BolC5t30554H BolC5t31423H BolC5t31816H BolC5t32625H BolC5t33245H BolC5t34073H BolC5t34777H BolC6t35254H BolC6t35951H BolC6t37732H BolC6t37766H BolC6t37918H BolC6t38055H BolC6t38553H BolC6t39099H BolC6t39100H
BolC6t39997H BolC6t40220H BolC7t41118H BolC7t42222H BolC7t42891H BolC7t43287H BolC7t44515H BolC7t45960H BolC7t46515H BolC7t46591H BolC7t46779H BolC8t49271H BolC8t49618H BolC9t53442H BolC9t53893H BolC9t55973H BolC9t58411H BolC9t58467H BolC9t58574H BolC9t58978H BolC9t59362H BolC9t59452H BolC9t59542H BolC9t59925H BolC9t59945H

Rhamnogalacturonan II (17):
BolC1t03595H, BolC1t03596H, BolC2t09663H, BolC3t16109H, BolC3t16111H, BolC3t16168H, BolC3t21419H, BolC4t24187H, BolC4t25358H, BolC5t33007H, BolC6t36186H, BolC6t37415H, BolC6t38147H, BolC7t40476H, BolC8t48199H, BolC9t53009H, BolC9t53082H

Xylogalacturonan (10):
BolC2t06445H, BolC3t13625H, BolC1t05541H, BolC8t51676H, BolC9t59395H, BolC9t60046H, BolC3t12728H, BolC9t58463H, BolC7t44782H, BolC8t48062H

Modification and degradation (89):
BolC1t01311H, BolC1t01312H, BolC1t01371H, BolC1t01372H, BolC1t01575H, BolC1t01936H, BolC1t05453H, BolC1t05947H, BolC2t06682H, BolC2t07691H, BolC2t08475H, BolC2t10667H, BolC2t11177H, BolC2t11478H, BolC2t11758H, BolC2t12127H, BolC3t12750H, BolC3t13290H, BolC3t14554H, BolC3t15075H, BolC3t15269H, BolC3t15697H, BolC3t16234H, BolC3t16466H, BolC3t16591H,
BolC3t16628H, BolC3t18597H, BolC3t20468H, BolC3t20470H, BolC3t20676H, BolC4t21758H, BolC4t21946H, BolC4t24603H, BolC4t25800H, BolC4t25836H, BolC4t28317H, BolC4t28424H, BolC5t29069H, BolC5t29870H, BolC5t29871H, BolC5t29975H, BolC5t34509H, BolC5t34593H, BolC5t34685H, BolC5t34795H, BolC6t35581H, BolC6t37287H, BolC6t37428H, BolC6t37605H, BolC6t38731H,
BolC6t38934H, BolC6t38991H, BolC6t39202H, BolC6t39493H, BolC6t40254H, BolC7t40903H, BolC7t41071H, BolC7t41612H, BolC7t41809H, BolC7t43843H, BolC7t44085H, BolC7t44165H, BolC7t44695H, BolC7t44910H, BolC7t45272H, BolC7t45573H, BolC8t46946H, BolC8t47625H, BolC8t48587H, BolC8t48927H, BolC8t49292H, BolC8t50451H, BolC8t50621H, BolC8t50904H, BolC8t51279H,
BolC8t52129H, BolC8t52739H, BolC9t53280H, BolC9t53428H, BolC9t53553H, BolC9t53835H, BolC9t55098H, BolC9t55284H, BolC9t55944H, BolC9t57349H, BolC9t59045H, BolC9t59086H, BolC9t59564H, BolC9t59998H

MapMan bin: Cell wall organisation > pectin
Identifier: 21.3
Parent bin: Cell wall organisation
Child terms with annotated genes: Cell wall organisation > pectin > homogalacturonan (124); Cell wall organisation > pectin > rhamnogalacturonan I (75); Cell wall organisation > pectin > rhamnogalacturonan II (17); Cell wall organisation > pectin > xylogalacturonan (10); Cell wall organisation > pectin > modification and degradation (89)
